N(7)-methylguanine-tRNA biosynthesis in Paenirhizobium selenitireducens ATCC BAA-1503

Class: tRNA modification. Proteins placed by automatic annotation (unreviewed entries).

Member: tRNA (guanine(46)-N(7))-methyltransferase (EC 2.1.1.33). Genes: trmB (RHIZ70_1284, A0A376ACP1)
  guanosine(46) in tRNA + S-adenosyl-L-methionine = N(7)-methylguanosine(46) in tRNA + S-adenosyl-L-homocysteine [RHEA:42708]
